Transport, Inner Membrane in Neisseria canis ATCC 14687
Subsystem of EMBL GEMs Neisseria canis ATCC 14687, a genome-scale metabolic model of Neisseria canis ATCC 14687. It holds 108 reactions and 38 genes.
The model file names no subsystems; reactions are grouped by the subsystem or pathway that their identifiers have in BiGG, VMH, KEGG or MetaCyc, so a group may be only a fragment of its pathway.

- 1,2-Diacyl-sn-glycerol (dihexadec-9-enoyl, n-C16:1) [periplasm] → 1,2-Diacyl-sn-glycerol (dihexadec-9-enoyl, n-C16:1) [cytosol]. 1,2 diacylglycerol transport via flipping (periplasm to cytoplasm, n-C16:1), no gene assigned.
- 2-Acyl-sn-glycero-3-phosphoethanolamine (n-C12:0) [periplasm] → 2-Acyl-sn-glycero-3-phosphoethanolamine (n-C12:0) [cytosol]. 2-Acyl-sn-glycero-3-phosphoethanolamine (n-C12:0) transporter via facilitated diffusion (periplasm), no gene assigned.
- 2-Acyl-sn-glycero-3-phosphoethanolamine (n-C14:0) [periplasm] → 2-Acyl-sn-glycero-3-phosphoethanolamine (n-C14:0) [cytosol]. 2-Acyl-sn-glycero-3-phosphoethanolamine (n-C14:0) transporter via facilitated diffusion (periplasm), no gene assigned.
- 2-Acyl-sn-glycero-3-phosphoethanolamine (n-C14:1) [periplasm] → 2-Acyl-sn-glycero-3-phosphoethanolamine (n-C14:1) [cytosol]. 2-Acyl-sn-glycero-3-phosphoethanolamine (n-C14:1) transporter via facilitated diffusion (periplasm), no gene assigned.
- 2-Acyl-sn-glycero-3-phosphoethanolamine (n-C16:0) [periplasm] → 2-Acyl-sn-glycero-3-phosphoethanolamine (n-C16:0) [cytosol]. 2-Acyl-sn-glycero-3-phosphoethanolamine (n-C16:0) transporter via facilitated diffusion (periplasm), no gene assigned.
- 2-Acyl-sn-glycero-3-phosphoethanolamine (n-C16:1) [periplasm] → 2-Acyl-sn-glycero-3-phosphoethanolamine (n-C16:1) [cytosol]. 2-Acyl-sn-glycero-3-phosphoethanolamine (n-C16:1) transporter via facilitated diffusion (periplasm), no gene assigned.
- 2-Acyl-sn-glycero-3-phosphoethanolamine (n-C18:0) [periplasm] → 2-Acyl-sn-glycero-3-phosphoethanolamine (n-C18:0) [cytosol]. 2-Acyl-sn-glycero-3-phosphoethanolamine (n-C18:0) transporter via facilitated diffusion (periplasm), no gene assigned.
- 2-Acyl-sn-glycero-3-phosphoethanolamine (n-C18:1) [periplasm] → 2-Acyl-sn-glycero-3-phosphoethanolamine (n-C18:1) [cytosol]. 2-Acyl-sn-glycero-3-phosphoethanolamine (n-C18:1) transporter via facilitated diffusion (periplasm), no gene assigned.
- 2-Acyl-sn-glycero-3-phosphoglycerol (n-C12:0) [periplasm] → 2-Acyl-sn-glycero-3-phosphoglycerol (n-C12:0) [cytosol]. 2-Acyl-sn-glycero-3-phosphoglycerol (n-C12:0) transporter via facilitated diffusion (periplasm), no gene assigned.
- 2-Acyl-sn-glycero-3-phosphoglycerol (n-C14:0) [periplasm] → 2-Acyl-sn-glycero-3-phosphoglycerol (n-C14:0) [cytosol]. 2-Acyl-sn-glycero-3-phosphoglycerol (n-C14:0) transporter via facilitated diffusion (periplasm), no gene assigned.
- 2-Acyl-sn-glycero-3-phosphoglycerol (n-C14:1) [periplasm] → 2-Acyl-sn-glycero-3-phosphoglycerol (n-C14:1) [cytosol]. 2-Acyl-sn-glycero-3-phosphoglycerol (n-C14:1) transporter via facilitated diffusion (periplasm), no gene assigned.
- 2-Acyl-sn-glycero-3-phosphoglycerol (n-C16:0) [periplasm] → 2-Acyl-sn-glycero-3-phosphoglycerol (n-C16:0) [cytosol]. 2-Acyl-sn-glycero-3-phosphoglycerol (n-C16:0) transporter via facilitated diffusion (periplasm), no gene assigned.
- 2-Acyl-sn-glycero-3-phosphoglycerol (n-C16:1) [periplasm] → 2-Acyl-sn-glycero-3-phosphoglycerol (n-C16:1) [cytosol]. 2-Acyl-sn-glycero-3-phosphoglycerol (n-C16:1) transporter via facilitated diffusion (periplasm), no gene assigned.
- 2-Acyl-sn-glycero-3-phosphoglycerol (n-C18:0) [periplasm] → 2-Acyl-sn-glycero-3-phosphoglycerol (n-C18:0) [cytosol]. 2-Acyl-sn-glycero-3-phosphoglycerol (n-C18:0) transporter via facilitated diffusion (periplasm), no gene assigned.
- 2-Acyl-sn-glycero-3-phosphoglycerol (n-C18:1) [periplasm] → 2-Acyl-sn-glycero-3-phosphoglycerol (n-C18:1) [cytosol]. 2-Acyl-sn-glycero-3-phosphoglycerol (n-C18:1) transporter via facilitated diffusion (periplasm), no gene assigned.
- Acetoacetate [periplasm] + H+ [periplasm] ⇌ Acetoacetate [cytosol] + H+ [cytosol]. Acetoacetate transport via proton symport  (periplasm), encoded by WP_085417222.1.
- Acetate [periplasm] + H+ [periplasm] ⇌ Acetate [cytosol] + H+ [cytosol]. Acetate reversible transport via proton symport (periplasm), encoded by WP_085417028.1.
- Acetate [periplasm] + Sodium [periplasm] ⇌ Acetate [cytosol] + Sodium [cytosol]. Na+/Acetate symport (periplasm), encoded by WP_085416319.1 or WP_085417028.1.
- Adenine [periplasm] + H+ [periplasm] ⇌ Adenine [cytosol] + H+ [cytosol]. Adenine transport via proton symport (reversible) (periplasm), encoded by WP_085415776.1.
- Adenosine [periplasm] + H+ [periplasm] ⇌ Adenosine [cytosol] + H+ [cytosol]. Adenosine transport in via proton symport (periplasm), no gene assigned.
- ATP [cytosol] + H2O [cytosol] + D-Alanyl-D-alanine [periplasm] → ADP [cytosol] + D-Alanyl-D-alanine [cytosol] + H+ [cytosol] + Phosphate [cytosol]. D-alanyl-D-alanine (DalaDala) transport via ABC system (periplasm), no gene assigned.
- L-Arginine [cytosol] + H+ [periplasm] → H+ [cytosol] + L-Arginine [periplasm]. L-arginine transport out via proton antiport (cytoplasm to periplasm), encoded by WP_085415644.1.
- L-Asparagine [periplasm] + H+ [periplasm] ⇌ L-Asparagine [cytosol] + H+ [cytosol]. L-asparagine reversible transport via proton symport (periplasm), no gene assigned.
- H+ [periplasm] + Butanol [periplasm] ⇌ H+ [cytosol] + Butanol [cytosol]. Butanol transport via proton symport (periplasm), no gene assigned.
- Butyrate (n-C4:0) [periplasm] + H+ [periplasm] ⇌ Butyrate (n-C4:0) [cytosol] + H+ [cytosol]. Butyrate transport via proton symport, reversible (periplasm), encoded by WP_085417028.1 or WP_085417222.1.
- Butyrate (n-C4:0) [periplasm] + Sodium [periplasm] → Butyrate (n-C4:0) [cytosol] + Sodium [cytosol]. Butyrate transport via sodium symport (periplasm), encoded by WP_085417028.1.
- H+ [periplasm] + Benzoate [periplasm] → H+ [cytosol] + Benzoate [cytosol]. Benzoate transport in via proton symport (periplasm), encoded by WP_085416511.1.
- Catechol [periplasm] ⇌ Catechol [cytosol]. Catechol transport via diffusion   periplasm, no gene assigned.
- Choline [periplasm] + H+ [periplasm] → Choline [cytosol] + H+ [cytosol]. Choline transport via proton symport (periplasm), encoded by WP_085416446.1.
- CO2 [periplasm] ⇌ CO2 [cytosol]. CO2 transporter via diffusion (periplasm), spontaneous (no gene).
- L-Carnitine [periplasm] + H+ [periplasm] ⇌ L-Carnitine [cytosol] + H+ [cytosol]. L-carnitine outward transport (H+ antiport), no gene assigned.
- ATP [cytosol] + H2O [cytosol] + Chromate [periplasm] → ADP [cytosol] + H+ [cytosol] + Phosphate [cytosol] + Chromate [cytosol]. Chromate transport via ABC system (periplasm), encoded by WP_085415908.1 and WP_085415909.1 and WP_085415910.1 and WP_085415999.1.
- L-Cysteine [cytosol] → L-Cysteine [periplasm]. L-cysteine export via facilitated transport, encoded by WP_085415664.1 or WP_085417212.1.
- Cytidine [periplasm] + H+ [periplasm] ⇌ Cytidine [cytosol] + H+ [cytosol]. Cytidine transport in via proton symport (periplasm), no gene assigned.
- D-Alanine [periplasm] + H+ [periplasm] → D-Alanine [cytosol] + H+ [cytosol]. D-alanine transport in via proton symport (periplasm), no gene assigned.
- Ethanol [periplasm] ⇌ Ethanol [cytosol]. Ethanol reversible transport via diffusion (periplasm), spontaneous (no gene).
- ATP [cytosol] + CoA [cytosol] + H+ [periplasm] + Isobutyrate [periplasm] → AMP [cytosol] + H+ [cytosol] + Diphosphate [cytosol] + Isobutyryl-CoA [cytosol]. Fatty-acid--CoA ligase (isobutanoate transport via vectoral Co-A coupling), no gene assigned.
- GTP [cytosol] + H2O [cytosol] + Fe2+ [periplasm] → Fe2+ [cytosol] + GDP [cytosol] + H+ [cytosol] + Phosphate [cytosol]. Iron (II) transport via ABC system (GTP) (periplasm), encoded by WP_085415641.1.
- GTP [cytosol] + H2O [cytosol] + Fe3+ [periplasm] → Fe3+ [cytosol] + GDP [cytosol] + H+ [cytosol] + Phosphate [cytosol]. Iron (III) transport via ABC system (GTP) (periplasm), encoded by WP_085415641.1.
- Enterochelin [cytosol] + H+ [periplasm] → H+ [cytosol] + Enterochelin [periplasm]. Enterochelin transport (secretion), encoded by WP_085415958.1.
- Formamide [cytosol] ⇌ Formamide [periplasm]. Formamide transport, no gene assigned.
- L-Glutamate [periplasm] + Sodium [periplasm] → L-Glutamate [cytosol] + Sodium [cytosol]. Na+/glutamate symport (periplasm), encoded by WP_085415417.1.
- ATP [cytosol] + H2O [cytosol] + Glycerol 3-phosphate [periplasm] → ADP [cytosol] + Glycerol 3-phosphate [cytosol] + H+ [cytosol] + Phosphate [cytosol]. Sn-Glycerol 3-phosphate transport via ABC system (periplasm) (EC 3.6.3.20), no gene assigned.
- Glycolate [periplasm] + H+ [periplasm] ⇌ Glycolate [cytosol] + H+ [cytosol]. Glycolate transport via proton symport, reversible (periplasm), encoded by WP_085417275.1.
- Glycolate [periplasm] + Sodium [periplasm] → Glycolate [cytosol] + Sodium [cytosol]. Glycolate transport via sodium symport (periplasm), encoded by WP_085416319.1.
- Glycerol [cytosol] ⇌ Glycerol [periplasm]. Glycerol transport via channel (periplasm), spontaneous (no gene).
- Guanosine [periplasm] + H+ [periplasm] → Guanosine [cytosol] + H+ [cytosol]. Guanosine transport in via proton symport (periplasm), no gene assigned.
- H2O [periplasm] ⇌ H2O [cytosol]. H2O transport via diffusion (periplasm), spontaneous (no gene).
- H+ [periplasm] + Hexanoate (n-C6:0) [periplasm] ⇌ H+ [cytosol] + Hexanoate (n-C6:0) [cytosol]. Hexanoate transport via proton symport, reversible (periplasm), encoded by WP_085417222.1.
- H+ [periplasm] + Inosine [periplasm] ⇌ H+ [cytosol] + Inosine [cytosol]. Inosine transport in via proton symport (periplasm), no gene assigned.
- ATP [cytosol] + H2O [cytosol] + KDO(2)-lipid IV(A) [cytosol] → ADP [cytosol] + H+ [cytosol] + Phosphate [cytosol] + KDO(2)-lipid IV(A) [periplasm]. KDO(2)-lipid IV A transport via ABC system (periplasm), encoded by WP_085416524.1 or WP_085417282.1.
- L-Lysine [cytosol] + H+ [periplasm] → H+ [cytosol] + L-Lysine [periplasm]. L-lysine transport out via proton antiport (cytoplasm to periplasm), encoded by WP_085415644.1 or WP_085416086.1.
- Methanol [periplasm] ⇌ Methanol [cytosol]. Methanol reversible transport via diffusion (periplasm), spontaneous (no gene).
- H+ [periplasm] + Nitrate [periplasm] → H+ [cytosol] + Nitrate [cytosol]. Nitrate transport in via proton symport (periplasm), encoded by WP_085417397.1.
- Formate [cytosol] + Oxalate [periplasm] ⇌ Oxalate [cytosol] + Formate [periplasm]. Oxalate:Formate antiporter (periplasm), no gene assigned.
- ATP [cytosol] + H2O [cytosol] + 1,2-didodecanoyl-sn-glycerol 3-phosphate [cytosol] → ADP [cytosol] + H+ [cytosol] + Phosphate [cytosol] + 1,2-didodecanoyl-sn-glycerol 3-phosphate [periplasm]. Phosphatidate transport via ABC system (n-C12:0, periplasm), encoded by WP_085416524.1 or WP_085417282.1.
- ATP [cytosol] + H2O [cytosol] + 1,2-ditetradecanoyl-sn-glycerol 3-phosphate [cytosol] → ADP [cytosol] + H+ [cytosol] + Phosphate [cytosol] + 1,2-ditetradecanoyl-sn-glycerol 3-phosphate [periplasm]. Phosphatidate transport via ABC system (n-C14:0, periplasm), encoded by WP_085416524.1 or WP_085417282.1.
- ATP [cytosol] + H2O [cytosol] + 1,2-ditetradec-7-enoyl-sn-glycerol 3-phosphate [cytosol] → ADP [cytosol] + H+ [cytosol] + Phosphate [cytosol] + 1,2-ditetradec-7-enoyl-sn-glycerol 3-phosphate [periplasm]. Phosphatidate transport via ABC system (n-C14:1, periplasm), encoded by WP_085416524.1 or WP_085417282.1.
- ATP [cytosol] + H2O [cytosol] + 1,2-dihexadecanoyl-sn-glycerol 3-phosphate [cytosol] → ADP [cytosol] + H+ [cytosol] + Phosphate [cytosol] + 1,2-dihexadecanoyl-sn-glycerol 3-phosphate [periplasm]. Phosphatidate transport via ABC system (n-C16:0, periplasm), encoded by WP_085416524.1 or WP_085417282.1.
- ATP [cytosol] + H2O [cytosol] + 1,2-dihexadec-9-enoyl-sn-glycerol 3-phosphate [cytosol] → ADP [cytosol] + H+ [cytosol] + Phosphate [cytosol] + 1,2-dihexadec-9-enoyl-sn-glycerol 3-phosphate [periplasm]. Phosphatidate transport via ABC system (n-C16:1, periplasm), encoded by WP_085416524.1 or WP_085417282.1.
- ATP [cytosol] + H2O [cytosol] + 1,2-dioctadecanoyl-sn-glycerol 3-phosphate [cytosol] → ADP [cytosol] + H+ [cytosol] + Phosphate [cytosol] + 1,2-dioctadecanoyl-sn-glycerol 3-phosphate [periplasm]. Phosphatidate transport via ABC system (n-C18:0, periplasm), encoded by WP_085416524.1 or WP_085417282.1.
- ATP [cytosol] + H2O [cytosol] + 1,2-dioctadec-11-enoyl-sn-glycerol 3-phosphate [cytosol] → ADP [cytosol] + H+ [cytosol] + Phosphate [cytosol] + 1,2-dioctadec-11-enoyl-sn-glycerol 3-phosphate [periplasm]. Phosphatidate transport via ABC system (n-C18:1, periplasm), encoded by WP_085416524.1 or WP_085417282.1.
- Sodium [periplasm] + Phenylacetic acid [periplasm] ⇌ Sodium [cytosol] + Phenylacetic acid [cytosol]. Phenylacetic acid transport via sodium symport MSF, encoded by WP_085416319.1.
- ATP [cytosol] + H2O [cytosol] + Phosphatidylethanolamine (didodecanoyl, n-C12:0) [cytosol] → ADP [cytosol] + H+ [cytosol] + Phosphate [cytosol] + Phosphatidylethanolamine (didodecanoyl, n-C12:0) [periplasm]. Phosphatidylethanolamine transport via ABC system (n-C12:0, periplasm), encoded by WP_085416524.1 or WP_085417282.1.
- ATP [cytosol] + H2O [cytosol] + Phosphatidylethanolamine (ditetradecanoyl, n-C14:0) [cytosol] → ADP [cytosol] + H+ [cytosol] + Phosphate [cytosol] + Phosphatidylethanolamine (ditetradecanoyl, n-C14:0) [periplasm]. Phosphatidylethanolamine transport via ABC system (n-C14:0, periplasm), encoded by WP_085416524.1 or WP_085417282.1.
- ATP [cytosol] + H2O [cytosol] + Phosphatidylethanolamine (ditetradec-7-enoyl, n-C14:1) [cytosol] → ADP [cytosol] + H+ [cytosol] + Phosphate [cytosol] + Phosphatidylethanolamine (ditetradec-7-enoyl, n-C14:1) [periplasm]. Phosphatidylethanolamine transport via ABC system (n-C14:1, periplasm), encoded by WP_085416524.1 or WP_085417282.1.
- ATP [cytosol] + H2O [cytosol] + Phosphatidylethanolamine (dihexadecanoyl, n-C16:0) [cytosol] → ADP [cytosol] + H+ [cytosol] + Phosphate [cytosol] + Phosphatidylethanolamine (dihexadecanoyl, n-C16:0) [periplasm]. Phosphatidylethanolamine transport via ABC system (n-C16:0, periplasm), encoded by WP_085416524.1 or WP_085417282.1.
- ATP [cytosol] + H2O [cytosol] + Phosphatidylethanolamine (dihexadec-9enoyl, n-C16:1) [cytosol] → ADP [cytosol] + H+ [cytosol] + Phosphate [cytosol] + Phosphatidylethanolamine (dihexadec-9enoyl, n-C16:1) [periplasm]. Phosphatidylethanolamine transport via ABC system (n-C16:1, periplasm), encoded by WP_085416524.1 or WP_085417282.1.
- ATP [cytosol] + H2O [cytosol] + Phosphatidylethanolamine (dioctadecanoyl, n-C18:0) [cytosol] → ADP [cytosol] + H+ [cytosol] + Phosphate [cytosol] + Phosphatidylethanolamine (dioctadecanoyl, n-C18:0) [periplasm]. Phosphatidylethanolamine transport via ABC system (n-C18:0, periplasm), encoded by WP_085416524.1 or WP_085417282.1.
- ATP [cytosol] + H2O [cytosol] + Phosphatidylethanolamine (dioctadec-11-enoyl, n-C18:1) [cytosol] → ADP [cytosol] + H+ [cytosol] + Phosphate [cytosol] + Phosphatidylethanolamine (dioctadec-11-enoyl, n-C18:1) [periplasm]. Phosphatidylethanolamine transport via ABC system (n-C18:1, periplasm), encoded by WP_085416524.1 or WP_085417282.1.
- ATP [cytosol] + H2O [cytosol] + Phosphatidylglycerol (didodecanoyl, n-C12:0) [cytosol] → ADP [cytosol] + H+ [cytosol] + Phosphate [cytosol] + Phosphatidylglycerol (didodecanoyl, n-C12:0) [periplasm]. Phosphatidylglycerol transport via ABC system (n-C12:0, periplasm), encoded by WP_085416524.1 or WP_085417282.1.
- ATP [cytosol] + H2O [cytosol] + Phosphatidylglycerol (ditetradecanoyl, n-C14:0) [cytosol] → ADP [cytosol] + H+ [cytosol] + Phosphate [cytosol] + Phosphatidylglycerol (ditetradecanoyl, n-C14:0) [periplasm]. Phosphatidylglycerol transport via ABC system (n-C14:0, periplasm), encoded by WP_085416524.1 or WP_085417282.1.
- ATP [cytosol] + H2O [cytosol] + Phosphatidylglycerol (ditetradec-7-enoyl, n-C14:1) [cytosol] → ADP [cytosol] + H+ [cytosol] + Phosphate [cytosol] + Phosphatidylglycerol (ditetradec-7-enoyl, n-C14:1) [periplasm]. Phosphatidylglycerol transport via ABC system (n-C14:1, periplasm), encoded by WP_085416524.1 or WP_085417282.1.
- ATP [cytosol] + H2O [cytosol] + Phosphatidylglycerol (dihexadecanoyl, n-C16:0) [cytosol] → ADP [cytosol] + H+ [cytosol] + Phosphate [cytosol] + Phosphatidylglycerol (dihexadecanoyl, n-C16:0) [periplasm]. Phosphatidylglycerol transport via ABC system (n-C16:0, periplasm), encoded by WP_085416524.1 or WP_085417282.1.
- ATP [cytosol] + H2O [cytosol] + Phosphatidylglycerol (dihexadec-9-enoyl, n-C16:1) [cytosol] → ADP [cytosol] + H+ [cytosol] + Phosphate [cytosol] + Phosphatidylglycerol (dihexadec-9-enoyl, n-C16:1) [periplasm]. Phosphatidylglycerol transport via ABC system (n-C16:1, periplasm), encoded by WP_085416524.1 or WP_085417282.1.
- ATP [cytosol] + H2O [cytosol] + Phosphatidylglycerol (dioctadecanoyl, n-C18:0) [cytosol] → ADP [cytosol] + H+ [cytosol] + Phosphate [cytosol] + Phosphatidylglycerol (dioctadecanoyl, n-C18:0) [periplasm]. Phosphatidylglycerol transport via ABC system (n-C18:0, periplasm), encoded by WP_085416524.1 or WP_085417282.1.
- ATP [cytosol] + H2O [cytosol] + Phosphatidylglycerol (dioctadec-11-enoyl, n-C18:1) [cytosol] → ADP [cytosol] + H+ [cytosol] + Phosphate [cytosol] + Phosphatidylglycerol (dioctadec-11-enoyl, n-C18:1) [periplasm]. Phosphatidylglycerol transport via ABC system (n-C18:1, periplasm), encoded by WP_085416524.1 or WP_085417282.1.
- ATP [cytosol] + H2O [cytosol] + Phosphatidylglycerophosphate (didodecanoyl, n-C12:0) [cytosol] → ADP [cytosol] + H+ [cytosol] + Phosphate [cytosol] + Phosphatidylglycerophosphate (didodecanoyl, n-C12:0) [periplasm]. Phosphatidylglycerophosphate transport via ABC system (n-C12:0, periplasm), encoded by WP_085416524.1 or WP_085417282.1.
- ATP [cytosol] + H2O [cytosol] + Phosphatidylglycerophosphate (ditetradecanoyl, n-C14:0) [cytosol] → ADP [cytosol] + H+ [cytosol] + Phosphate [cytosol] + Phosphatidylglycerophosphate (ditetradecanoyl, n-C14:0) [periplasm]. Phosphatidylglycerophosphate transport via ABC system (n-C14:0, periplasm), encoded by WP_085416524.1 or WP_085417282.1.
- ATP [cytosol] + H2O [cytosol] + Phosphatidylglycerophosphate (ditetradec-7-enoyl, n-C14:1) [cytosol] → ADP [cytosol] + H+ [cytosol] + Phosphate [cytosol] + Phosphatidylglycerophosphate (ditetradec-7-enoyl, n-C14:1) [periplasm]. Phosphatidylglycerophosphate transport via ABC system (n-C14:1, periplasm), encoded by WP_085416524.1 or WP_085417282.1.
- ATP [cytosol] + H2O [cytosol] + Phosphatidylglycerophosphate (dihexadecanoyl, n-C16:0) [cytosol] → ADP [cytosol] + H+ [cytosol] + Phosphate [cytosol] + Phosphatidylglycerophosphate (dihexadecanoyl, n-C16:0) [periplasm]. Phosphatidylglycerophosphate transport via ABC system (n-C16:0, periplasm), encoded by WP_085416524.1 or WP_085417282.1.
- ATP [cytosol] + H2O [cytosol] + Phosphatidylglycerophosphate (dihexadec-9-enoyl, n-C16:1) [cytosol] → ADP [cytosol] + H+ [cytosol] + Phosphate [cytosol] + Phosphatidylglycerophosphate (dihexadec-9-enoyl, n-C16:1) [periplasm]. Phosphatidylglycerophosphate transport via ABC system (n-C16:1, periplasm), encoded by WP_085416524.1 or WP_085417282.1.
- ATP [cytosol] + H2O [cytosol] + Phosphatidylglycerophosphate (dioctadecanoyl, n-C18:0) [cytosol] → ADP [cytosol] + H+ [cytosol] + Phosphate [cytosol] + Phosphatidylglycerophosphate (dioctadecanoyl, n-C18:0) [periplasm]. Phosphatidylglycerophosphate transport via ABC system (n-C18:0, periplasm), encoded by WP_085416524.1 or WP_085417282.1.
- ATP [cytosol] + H2O [cytosol] + Phosphatidylglycerophosphate (dioctadec-11-enoyl, n-C18:1) [cytosol] → ADP [cytosol] + H+ [cytosol] + Phosphate [cytosol] + Phosphatidylglycerophosphate (dioctadec-11-enoyl, n-C18:1) [periplasm]. Phosphatidylglycerophosphate transport via ABC system (n-C18:1, periplasm), encoded by WP_085416524.1 or WP_085417282.1.
- ATP [cytosol] + H2O [cytosol] + Protoheme [cytosol] → ADP [cytosol] + H+ [cytosol] + Phosphate [cytosol] + Protoheme [periplasm]. Protoheme transport via ABC system (periplasm) (EC 3.6.3.41), encoded by WP_009116025.1 and WP_085416345.1 and WP_085416601.1.
- H+ [periplasm] + Propionate (n-C3:0) [periplasm] → H+ [cytosol] + Propionate (n-C3:0) [cytosol]. H+/Propionate symporter (periplasm), encoded by WP_085417028.1.
- Sodium [periplasm] + Propionate (n-C3:0) [periplasm] → Sodium [cytosol] + Propionate (n-C3:0) [cytosol]. Na+/Propionate symporter (periplasm), encoded by WP_085417028.1 or WP_085417404.1.
- ATP [cytosol] + H2O [cytosol] + L-Prolinylglycine [periplasm] → ADP [cytosol] + H+ [cytosol] + Phosphate [cytosol] + L-Prolinylglycine [cytosol]. L-Prolinylglycine (Pro-Gly) transport via ABC system (periplasm), no gene assigned.
- H+ [periplasm] + L-Proline [periplasm] ⇌ H+ [cytosol] + L-Proline [cytosol]. L-proline reversible transport via proton symport (periplasm), no gene assigned.
- Sodium [periplasm] + L-Proline [periplasm] → Sodium [cytosol] + L-Proline [cytosol]. Na+/Proline-L symporter (periplasm), encoded by WP_085417404.1.
- ATP [cytosol] + H2O [cytosol] + Putrescine [periplasm] → ADP [cytosol] + H+ [cytosol] + Phosphate [cytosol] + Putrescine [cytosol]. Putrescine transport via ABC system (periplasm) (EC 3.6.3.31), encoded by WP_085415558.1 and WP_085417016.1 and WP_085417017.1 and WP_085417018.1.
- P-methyltoluene [periplasm] ⇌ P-methyltoluene [cytosol]. P XYLtpp, no gene assigned.
- H+ [periplasm] + Pyruvate [periplasm] ⇌ H+ [cytosol] + Pyruvate [cytosol]. Pyruvate reversible transport via proton symport (periplasm), encoded by WP_085417028.1.
- Sodium [periplasm] + Pyruvate [periplasm] → Sodium [cytosol] + Pyruvate [cytosol]. Pyruvate transport via sodium symport, encoded by WP_085417028.1.
- Salmochelin-SX [periplasm] ⇌ Salmochelin-SX [cytosol]. Salmochelin SX facilitated transport periplasm, no gene assigned.
- Sodium [periplasm] + L-Serine [periplasm] → Sodium [cytosol] + L-Serine [cytosol]. L-serine via sodium symport (periplasm), encoded by WP_085415429.1.
- ATP [cytosol] + H2O [cytosol] + Sulfite [periplasm] → ADP [cytosol] + H+ [cytosol] + Phosphate [cytosol] + Sulfite [cytosol]. Sulfite transport via ABC system (periplasm), encoded by WP_085415908.1 and WP_085415909.1 and WP_085415910.1 and WP_085415999.1.
- Spermidine [cytosol] + H+ [periplasm] → H+ [cytosol] + Spermidine [periplasm]. Spermidine transport out via proton antiport (periplasm), encoded by WP_085416135.1.
- ATP [cytosol] + H2O [cytosol] + Taurine [periplasm] → ADP [cytosol] + H+ [cytosol] + Phosphate [cytosol] + Taurine [cytosol]. Taurine transport via ABC system (periplasm) (EC 3.6.3.36), no gene assigned.
- H+ [periplasm] + L-Tryptophan [periplasm] ⇌ H+ [cytosol] + L-Tryptophan [cytosol]. L-tryptophan reversible transport via proton symport (periplasm), encoded by WP_085415447.1.
- H+ [periplasm] + 4-Hydroxybenzoate [periplasm] ⇌ 4-Hydroxybenzoate [cytosol] + H+ [cytosol]. UHBZ1t LPAREN pp RPAREN, no gene assigned.
- H+ [periplasm] + Xanthine [periplasm] → H+ [cytosol] + Xanthine [cytosol]. Xanthine transport in via proton symport (periplasm), encoded by WP_085417128.1.
- H+ [periplasm] + D Arabinose [periplasm] → H+ [cytosol] + D Arabinose [cytosol]. D-arabinose transport via proton symport (periplasm), encoded by WP_085415547.1.
- H+ [periplasm] + D Arabinose [cytosol] → H+ [cytosol] + D Arabinose [periplasm]. D-arabinose transport via proton antiport (periplasm), no gene assigned.
- H+ [cytosol] + Indole [cytosol] → H+ [periplasm] + Indole [periplasm]. Indole transport via proton symport, irreversible (periplasm), encoded by WP_085415880.1 or (WP_085415879.1 and WP_085415880.1) or (WP_085415879.1 and WP_085415880.1 and WP_085416362.1).
- H+ [periplasm] + Indole [periplasm] ⇌ H+ [cytosol] + Indole [cytosol]. Indole transport via proton symport, reversible (periplasm), encoded by WP_085415447.1.
- L-Threonine [cytosol] + H+ [periplasm] → H+ [cytosol] + L-Threonine [periplasm]. L-threonine efflux transport via proton antiport (periplasm), encoded by WP_085415974.1.
- Sodium [periplasm] + L-Threonine [periplasm] → Sodium [cytosol] + L-Threonine [cytosol]. L-threonine  via sodium symport (periplasm), encoded by WP_085415429.1.